sulfate activation for sulfonation

Organism: Musa balbisiana
Source: MbalbisianaCyc enzyme list, placed on PMN pathways by enzyme name (computationally predicted pathway/genome database)

Identifier: PWY-5340
Synonyms: sulfation pathway
Pathway class: Sulfur Compound Metabolism; Metabolite Activation
Evidence in the reference record: experimental

Summary (from the reference record of this pathway):
General Background The sulfonation of biological compounds (sulfoconjugation) is a fundamental metabolic process, in which a sulfate group is added to an oxygen moiety to form a sulfate ester bond. The sulfonation of biomolecules occurs widely and results in a dramatic change in the physicochemical property of the sulfonated compounds. Sulfonated macromolecules such as a glycosaminoglycan, heparin or a glucosinolate are involved in many important processes, such as cell adhesion, hemostasis, the viscoelastic properties of connective tissue, and plant defense mechanisms. The sulfonation of tyrosine residues has been established as a post-translational modification for many secretory and membrane proteins (see MONOMER-12487) and sulfated versions of lipids such as sphingolipids and galactoglycerolipids are found in the brain, peripheral nerves, and reproductive tissues of mammals. In addition, sulfoconjugation is important in the biotransformation of many low molecular weight compounds such as neurotransmitters and hormones, including catecholamines, iodothyronines, and steroids, and in the production of plant secondary metabolites, such as glucosinolates. Another role for sulfonation is the detoxification and removal of drugs and xenobiotics compounds [PMID 9668121]. About This Pathway In the course of sulfonation, inorganic sulfate must be activated prior to being transferred to an acceptor molecule [PMID 13851709]. In many organisms, including plants and mammals, 3'-phosphoadenylyl-sulfate (PAPS) is used as the universal sulfonate donor for all sulfotransferase reactions [PMID 13575436, 6107250]. The activation of inorganic sulfate to form PAPS is achieved by the concerted action of two enzymes. The first step is catalyzed by CPLX0-7428 (also known as ATP-sulfurylase) and involves the reaction of inorganic sulfate with ATP to form adenosine 5'-phosphosulfate (APS) and inorganic pyrophosphate (PPi). This enzyme has an unfavorable equilibrium (Keq ~ 10^-7 M) in the direction of APS formation, and it has been postulated that the reaction is driven by the hydrolysis of PPi by a ubiquitous inorganic pyrophosphatase [PMID 2821345]. In Escherichia coli K12 it was found that the enzymes couples the formation of APS to hydrolysis of GTP [PMID 8117661]. The second step is catalyzed by CPLX0-7428 and involves the reaction of APS with ATP to form PAPS and ADP. It should be mentioned that in plants most of the APS is used for biosynthesis of L-cysteine and L-methionine via the further reduction of APS to sulfide (see sulfate reduction II (assimilatory)). In mammals, however, all of the APS is converted to PAPS and used for sulfonation. In bacteria, fungi, yeast and plants the two enzymes are found as separate polypeptide chains. In mammals the enzymes are physically linked on a single bifunctional protein [PMID 8180221]. For an extensive list of sulfonation reactions using 3'-phosphoadenylyl-sulfate, please look at that compound's page.

Steps:
1. H+ + sulfate + ATP => adenosine 5'-phosphosulfate + diphosphate (EC 2.7.7.4; SULFATE-ADENYLYLTRANS-RXN)
   enzyme: sulfate adenylyltransferase, encoded by ITC1587_BCHR3_G06432, ITC1587_BCHR4_G10352, ITC1587_BCHR1_G01249, ITC1587_BCHR8_G24400
2. adenosine 5'-phosphosulfate + ATP => H+ + 3'-phosphoadenylyl-sulfate + ADP (EC 2.7.1.25; ADENYLYLSULFKIN-RXN)
   enzyme: adenylyl-sulfate kinase, encoded by ITC1587_BCHR10_G29732, ITC1587_BCHR4_G08703, ITC1587_BCHR4_G09366, ITC1587_BCHR8_G21745

Genes (8): ITC1587_BCHR3_G06432, ITC1587_BCHR4_G10352, ITC1587_BCHR1_G01249, ITC1587_BCHR8_G24400, ITC1587_BCHR10_G29732, ITC1587_BCHR4_G08703, ITC1587_BCHR4_G09366, ITC1587_BCHR8_G21745
